# beta-Lactam resistance - Bifidobacterium aquikefiricola
KEGG pathway baqk01501
Organism: Bifidobacterium aquikefiricola (Prokaryotes > Bacteria > Actinomycetota > Bifidobacterium)
The steps and any description are KEGG's general ones. This genome's genes are matched to them by orthology.
Only part of this genome's gene assignments is listed here.
Class: Human Diseases > Drug resistance: antimicrobial

The beta-lactam antibiotics are the most widely used group of antibiotics, which exert their effect by interfering with the structural crosslinking of peptidoglycans in bacterial cell walls. Over the past decades, a rapid increase in the number of beta-lactam-resistant clinical isolates is observed. Bacterial resistance to beta-lactam antibiotics can be achieved by any of the following strategies: producing inactivating enzymes called beta-lactamases, altering the beta-lactam targets of penicillin-binding proteins (PBPs), reducing transport of beta-lactams into the periplasmic space via changes in porins, and using the mechanisms for exclusion of beta-lactams by way of efflux pumps. Resistance may result from intrinsic properties of organisms, through gene mutations, and through plasmid- and transposon-specified genes.

Interactions and regulation (reference wiring, genes placed by orthology)
- beta-Lactam antibiotics indirectly activates QN215_05895 [oppC].

Genes
- QN215_05895: ABC transporter permease [K15582]
